# Nutrient uptake > nitrogen assimilation > systemic nitrogen signalling

Organism: Brassica oleracea
Source: MapMan bin assignment (PLAZA 5.0)

Nutrient uptake > nitrogen assimilation > systemic nitrogen signalling > signalling polypeptide (CEP) (19):
- BolC1t02907H
- BolC2t12536H
- BolC2t12537H
- BolC2t12539H
- BolC3t14683H
- BolC4t22897H
- BolC4t26842H
- BolC4t26844H
- BolC4t27927H
- BolC7t43022H
- BolC7t43023H
- BolC7t43025H
- BolC7t43026H
- BolC8t47464H
- BolC8t47467H
- BolC8t48128H
- BolC8t51559H
- BolC9t54040H
- BolC9t54042H

Nutrient uptake > nitrogen assimilation > systemic nitrogen signalling > CEP-receptor kinase (CEPR) (3):
- BolC6t38611H
- BolC6t39682H
- BolC9t56733H

Nutrient uptake > nitrogen assimilation > systemic nitrogen signalling > signalling polypeptide (CEPD) (10):
- BolC6t38016H
- BolC5t29270H
- BolC4t23536H
- BolC4t24559H
- BolC8t51350H
- BolC3t14395H
- BolC4t21653H
- BolC4t28780H
- BolC3t15461H
- BolC8t52626H

Identifier: 25.1.1
Parent bin: Nutrient uptake > nitrogen assimilation
Child terms with annotated genes: Nutrient uptake > nitrogen assimilation > systemic nitrogen signalling > signalling polypeptide (CEP) (19); Nutrient uptake > nitrogen assimilation > systemic nitrogen signalling > CEP-receptor kinase (CEPR) (3); Nutrient uptake > nitrogen assimilation > systemic nitrogen signalling > signalling polypeptide (CEPD) (10)
